A KEGG organism pathway
Organism: Corynebacterium uberis (Prokaryotes > Bacteria > Actinomycetota > Corynebacterium)
Derived from the reference map by orthology, which does not show that the pathway is active here.
Only part of this genome's gene assignments is listed here.

Reaction sequence 1 (genes listed for only part of it)
1. Acetyl-CoA + Oxaloacetate <=> Citrate. Citrate + CoA <=> Acetyl-CoA + H2O + Oxaloacetate (R00351, EC 2.3.3.1, 2.3.3.5). Catalysed by citrate synthase: LH390_03175; 2-methylcitrate synthase: LH390_02640.
2. Citrate <=> cis-Aconitate. Citrate <=> cis-Aconitate + H2O (R01325, EC 4.2.1.3). Catalysed by aconitate hydratase: can (LH390_05955).
3. cis-Aconitate <=> Isocitrate. Isocitrate <=> cis-Aconitate + H2O (R01900, EC 4.2.1.3). Catalysed by aconitate hydratase: can.
4. Isocitrate => Glyoxylate. Reaction R00479.
5. Acetyl-CoA + Glyoxylate => (S)-Malate. Reaction R00472 or R00473 then R10612.
6. (S)-Malate <=> Oxaloacetate. (S)-Malate + NAD+ <=> Oxaloacetate + NADH + H+ (R00342, EC 1.1.1.37). Catalysed by malate dehydrogenase: LH390_08595.

Further reactions
* Propanoyl-CoA => (S)-Methylmalonyl-CoA. ATP + Propanoyl-CoA + HCO3- <=> ADP + Orthophosphate + (S)-Methylmalonyl-CoA (R01859, EC 6.4.1.3). Catalysed by propionyl-CoA carboxylase beta subunit: LH390_02685; acetyl-CoA/propionyl-CoA/long-chain acyl-CoA carboxylase, biotin carboxylase, biotin carboxyl carrier protein: LH390_02650, LH390_03555.
* Hydrogen peroxide => Oxygen. 2 Hydrogen peroxide <=> Oxygen + 2 H2O (R00009, EC 1.11.1.6). Catalysed by catalase: LH390_00835.
* Glycine => L-Serine. 5,10-Methylenetetrahydrofolate + Glycine + H2O <=> Tetrahydrofolate + L-Serine (R00945, EC 2.1.2.1). Catalysed by glycine hydroxymethyltransferase: LH390_03890.
* Glycine => Ammonia. Glycine + Tetrahydrofolate + NAD+ <=> 5,10-Methylenetetrahydrofolate + Ammonia + CO2 + NADH + H+ (R01221, EC 1.4.1.27). Catalysed by glycine cleavage system P protein (glycine dehydrogenase): gcvP (LH390_07820); dihydrolipoyl dehydrogenase: lpdA (LH390_01130); glycine cleavage system T protein (aminomethyltransferase): gcvT (LH390_07825); glycine cleavage system H protein: gcvH (LH390_07830).
* Formate <=> CO2. Formate + NAD+ <=> H+ + CO2 + NADH (R00519, EC 1.17.1.9). Catalysed by formate dehydrogenase iron-sulfur subunit: LH390_04045.
* 2-Oxoglutarate + Glyoxylate => 2-Hydroxy-3-oxoadipate. 2-Hydroxy-3-oxoadipate + CO2 <=> 2-Oxoglutarate + Glyoxylate (R00474, EC 2.2.1.5). Catalysed by multifunctional 2-oxoglutarate metabolism enzyme: LH390_04380.
* L-Glutamate => L-Glutamine. ATP + L-Glutamate + Ammonia <=> ADP + Orthophosphate + L-Glutamine (R00253, EC 6.3.1.2). Catalysed by glutamine synthetase: glnA (LH390_07855), LH390_07925.
* D-Glycerate => 2-Phospho-D-glycerate. D-Glycerate + ATP <=> 2-Phospho-D-glycerate + ADP (R08572, EC 2.7.1.165). Catalysed by glycerate 2-kinase: LH390_07275.
* (R,R)-Tartaric acid <=> Oxaloacetate. (R,R)-Tartaric acid <=> Oxaloacetate + H2O (R00339, EC 4.2.1.32). Catalysed by L(+)-tartrate dehydratase alpha subunit: ttdA (LH390_02460); L(+)-tartrate dehydratase beta subunit: ttdB (LH390_02455).
* N-Formylderivatives => Formate. Formamide + H2O <=> Formate + Ammonia (R00524, EC 3.5.1.49). Catalysed by formamidase: LH390_11345.

The pathway described above: Glyoxylate and dicarboxylate metabolism - Corynebacterium uberis
KEGG pathway cuw00630
Class: Metabolism > Carbohydrate metabolism

Modules complete in this genome
* Glycine cleavage system (M00621)
